# Pantothenate and CoA biosynthesis - Spiroplasma turonicum
KEGG pathway stur00770
Organism: Spiroplasma turonicum (Prokaryotes > Bacteria > Mycoplasmatota > Spiroplasma)
Projected from a reference pathway through KEGG orthologs, so not all of it need apply to this organism.
Class: Metabolism > Metabolism of cofactors and vitamins

Coenzyme A biosynthesis, pantothenate => CoA (module M00120, complete in this genome):
1. Pantothenate => D-4'-Phosphopantothenate. ATP + Pantothenate <=> ADP + D-4'-Phosphopantothenate (R03018, EC 2.7.1.33). Catalysed by type III pantothenate kinase: STURON_00134.
2. D-4'-Phosphopantothenate => (R)-4'-Phosphopantothenoyl-L-cysteine. CTP + D-4'-Phosphopantothenate + L-Cysteine <=> CMP + Diphosphate + (R)-4'-Phosphopantothenoyl-L-cysteine (R04231, EC 6.3.2.5). Catalysed by phosphopantothenoylcysteine decarboxylase / phosphopantothenate---cysteine ligase: dfp (STURON_00406).
3. (R)-4'-Phosphopantothenoyl-L-cysteine => Pantetheine 4'-phosphate. (R)-4'-Phosphopantothenoyl-L-cysteine <=> Pantetheine 4'-phosphate + CO2 (R03269, EC 4.1.1.36). Catalysed by phosphopantothenoylcysteine decarboxylase / phosphopantothenate---cysteine ligase: dfp.
4. Pantetheine 4'-phosphate <=> Dephospho-CoA. ATP + Pantetheine 4'-phosphate <=> Diphosphate + Dephospho-CoA (R03035, EC 2.7.7.3). Catalysed by pantetheine-phosphate adenylyltransferase: coaD (STURON_00135).
5. Dephospho-CoA => CoA. ATP + Dephospho-CoA <=> ADP + CoA (R00130, EC 2.7.1.24). Catalysed by dephospho-CoA kinase: coaE (STURON_00477).

Further reactions:
- CoA + Apo-[acyl-carrier protein] => Acyl-carrier protein + Adenosine 3',5'-bisphosphate. CoA + Apo-[acyl-carrier protein] <=> Adenosine 3',5'-bisphosphate + Acyl-carrier protein (R01625, EC 2.7.8.7). Catalysed by holo-[acyl-carrier protein] synthase: acpS (STURON_00255).
- Pantetheine => Pantetheine 4'-phosphate. ATP + Pantetheine <=> ADP + Pantetheine 4'-phosphate (R02971, EC 2.7.1.33). Catalysed by type III pantothenate kinase: STURON_00134.
- N-((R)-Pantothenoyl)-L-cysteine => (R)-4'-Phosphopantothenoyl-L-cysteine. ATP + N-((R)-Pantothenoyl)-L-cysteine <=> ADP + (R)-4'-Phosphopantothenoyl-L-cysteine (R04391, EC 2.7.1.33). Catalysed by type III pantothenate kinase: STURON_00134.

Modules complete in this genome:
- Coenzyme A biosynthesis, pantothenate => CoA (M00120)
